Pantothenate and CoA biosynthesis in unclassified Parabacteroides (metagenomic species pangenome msp_1814)
Subsystem of Gut microbiome atlas model msp_1814, a genome-scale metabolic model of unclassified Parabacteroides (metagenomic species pangenome msp_1814). It holds 13 reactions.
The model file names no subsystems; reactions are grouped by the subsystem or pathway that their identifiers have in BiGG, VMH, KEGG or MetaCyc, so a group may be only a fragment of its pathway.

- 2 Pyruvate + H+ → CO2 + ALCTT in the cytosol. 2-Acetolactate pyruvate-lyase (carboxylating) (EC 2.2.1.6, 4.1.3.18), no gene assigned.
- NADPH + H+ + ALCTT → NADP + 2,3-Dihydroxy-isovalerate in the cytosol. 2,3-Dihydroxy-3-methylbutanoate:NADP+ oxidoreductase (isomerizing) (EC 1.1.1.86), no gene assigned.
- 2,3-Dihydroxy-isovalerate → H2O + 3-Methyl-2-oxobutanoate in the cytosol. 2,3-Dihydroxy-3-methylbutanoate hydro-lyase (EC 4.2.1.9), no gene assigned.
- H2O + 3-Methyl-2-oxobutanoate + 5-10-Methylenetetrahydrofolate ⇌ Tetrahydrofolate + 2-Dehydropantoate in the cytosol. 5,10-Methylenetetrahydrofolate:3-methyl-2-oxobutanoate (EC 2.1.2.11), no gene assigned.
- NADPH + H+ + 2-Dehydropantoate → NADP + Pantoate in the cytosol. (R)-Pantoate:NADP+ 2-oxidoreductase (EC 1.1.1.169), no gene assigned.
- ATP + Pantetheine → ADP + Phosphopantetheine in the cytosol. ATP:pantothenate 4'-phosphotransferase (EC 2.7.1.33, 2.7.1.34), no gene assigned.
- ATP + Phosphopantetheine ⇌ PPi + Dephospho-CoA in the cytosol. ATP:pantetheine-4'-phosphate adenylyltransferase (EC 2.7.7.3), no gene assigned.
- ATP + Dephospho-CoA → ADP + CoA in the cytosol. ATP:dephospho-CoA 3'-phosphotransferase (EC 2.7.1.24), no gene assigned.
- H2O + Dephospho-CoA → AMP + Phosphopantetheine in the cytosol. Dephospho-CoA nucleotidohydrolase (EC 3.6.1.9), no gene assigned.
- ATP + N-Pantothenoylcysteine ⇌ ADP + (R)-4'-Phosphopantothenoyl-L-cysteine in the cytosol. ATP:pantothenate 4'-phosphotransferase (EC 2.7.1.33), no gene assigned.
- H+ + (R)-4'-Phosphopantothenoyl-L-cysteine → CO2 + Phosphopantetheine in the cytosol. N-[(R)-4'-Phosphopantothenoyl]-L-cysteine carboxy-lyase (EC 4.1.1.36), no gene assigned.
- ATP + PAN → ADP + 4-phosphopantothenate in the cytosol. ATP:pantothenate 4'-phosphotransferase (EC 2.7.1.33), no gene assigned.
- CTP + L-Cysteine + 4-phosphopantothenate → PPi + CMP + (R)-4'-Phosphopantothenoyl-L-cysteine in the cytosol. phosphopantothenate-cysteine ligase (EC 6.3.2.5), no gene assigned.